Gut microbiome atlas model msp_1472c: Transport
Organism: unclassified Paraeggerthella (metagenomic species pangenome msp_1472c)
126 reactions.
The model file names no subsystems; reactions are grouped by the subsystem or pathway that their identifiers have in BiGG, VMH, KEGG or MetaCyc, so a group may be only a fragment of its pathway.

1. NMN transport via diffusion (extracellular to periplasm)
   Nicotinamide ribonucleotide [extracellular] <-> Nicotinamide ribonucleotide [cytosol]

2. t_Nicotinamide ribonucleotide
   Nicotinamide ribonucleotide [boundary] <-> Nicotinamide ribonucleotide [cytosol]

3. NMN transport via NMN glycohydrolase, EC 3.2.2.14
   H2O [cytosol] + Nicotinamide ribonucleotide [extracellular] -> H+ [cytosol] + ribose-5-phosphate [cytosol] + Nicotinamide [cytosol]

4. t_Nicotinamide
   Nicotinamide [boundary] <-> Nicotinamide [cytosol]

5. t_Cl
   Cl- [boundary] <-> Cl- [cytosol]

6. t_Sulfate
   Sulfate [boundary] <-> Sulfate [cytosol]

7. t_Cu2+
   Cu2+ [boundary] <-> Cu2+ [cytosol]

8. t_Mg
   Mg [boundary] <-> Mg [cytosol]

9. t_Ca2+
   Ca2+ [boundary] <-> Ca2+ [cytosol]

10. t_NH3
   NH3 [boundary] <-> NH3 [cytosol]

11. t_H2O
   H2O [boundary] <-> H2O [cytosol]

12. t_Biomass
   Biomass [boundary] <-> Biomass [cytosol]

13. t_Butyrate
   Butyrate [boundary] <-> Butyrate [cytosol]

14. t_D-Lactate
   D-Lactate [boundary] <-> D-Lactate [cytosol]

15. t_Formate
   Formate [boundary] <-> Formate [cytosol]

16. t_H2
   H2 [boundary] <-> H2 [cytosol]

17. t_L-Lactate
   L-Lactate [boundary] <-> L-Lactate [cytosol]

18. t_Nitrite
   Nitrite [boundary] <-> Nitrite [cytosol]

19. t_Phosphate
   Phosphate [boundary] <-> Phosphate [cytosol]

20. t_Propionate
   Propionate [boundary] <-> Propionate [cytosol]

21. t_O2
   O2 [boundary] <-> O2 [cytosol]

22. t_D-Glucose
   D-Glucose [boundary] <-> D-Glucose [cytosol]

23. t_CO2
   CO2 [boundary] <-> CO2 [cytosol]

24. t_Acetate
   Acetate [boundary] <-> Acetate [cytosol]

25. t_Succinate
   Succinate [boundary] <-> Succinate [cytosol]

26. t_(S,S)-2,3-Butanediol
   (S,S)-2,3-Butanediol [boundary] <-> (S,S)-2,3-Butanediol [cytosol]

27. t_H2S
   H2S [boundary] <-> H2S [cytosol]

28. t_Fe2
   Fe2+ [boundary] <-> Fe2+ [cytosol]

29. t_fe3
   fe3 [boundary] <-> fe3 [cytosol]

30. t_Adenosine
   Adenosine [boundary] <-> Adenosine [cytosol]

31. t_AMP
   AMP [boundary] <-> AMP [cytosol]

32. t_BIOT
   BIOT [boundary] <-> BIOT [cytosol]

33. t_Cytidine
   Cytidine [boundary] <-> Cytidine [cytosol]

34. t_Cytosine
   Cytosine [boundary] <-> Cytosine [cytosol]

35. t_DAlanine
   D-Alanine [boundary] <-> D-Alanine [cytosol]

36. t_Deoxyguanosine
   Deoxyguanosine [boundary] <-> Deoxyguanosine [cytosol]

37. t_Deoxyinosine
   Deoxyinosine [boundary] <-> Deoxyinosine [cytosol]

38. t_Deoxyuridine
   Deoxyuridine [boundary] <-> Deoxyuridine [cytosol]

39. t_DRibose
   D-Ribose [boundary] <-> D-Ribose [cytosol]

40. t_Glycerol
   Glycerol [boundary] <-> Glycerol [cytosol]

41. t_GSH
   GSH [boundary] <-> GSH [cytosol]

42. t_Guanine
   Guanine [boundary] <-> Guanine [cytosol]

43. t_H2S2O3
   H2S2O3 [boundary] <-> H2S2O3 [cytosol]

44. t_Heme
   Heme [boundary] <-> Heme [cytosol]

45. t_Homocysteine
   Homocysteine [boundary] <-> Homocysteine [cytosol]

46. t_HYXN
   HYXN [boundary] <-> HYXN [cytosol]

47. t_Inosine
   Inosine [boundary] <-> Inosine [cytosol]

48. t_LAlanine
   L-Alanine [boundary] <-> L-Alanine [cytosol]

49. t_LArginine
   L-Arginine [boundary] <-> L-Arginine [cytosol]

50. t_LAsparagine
   L-Asparagine [boundary] <-> L-Asparagine [cytosol]

51. t_LAspartate
   L-Aspartate [boundary] <-> L-Aspartate [cytosol]

52. t_LCysteine
   L-Cysteine [boundary] <-> L-Cysteine [cytosol]

53. t_LGlutamate
   L-Glutamate [boundary] <-> L-Glutamate [cytosol]

54. t_LGlutamine
   L-Glutamine [boundary] <-> L-Glutamine [cytosol]

55. t_LHistidine
   L-Histidine [boundary] <-> L-Histidine [cytosol]

56. t_LIsoleucine
   L-Isoleucine [boundary] <-> L-Isoleucine [cytosol]

57. t_LLeucine
   L-Leucine [boundary] <-> L-Leucine [cytosol]

58. t_LLysine
   L-Lysine [boundary] <-> L-Lysine [cytosol]

59. t_LMethionine
   L-Methionine [boundary] <-> L-Methionine [cytosol]

60. t_LPhenylalanine
   L-Phenylalanine [boundary] <-> L-Phenylalanine [cytosol]

61. t_LThreonine
   L-Threonine [boundary] <-> L-Threonine [cytosol]

62. t_LTryptophan
   L-Tryptophan [boundary] <-> L-Tryptophan [cytosol]

63. t_LTyrosine
   L-Tyrosine [boundary] <-> L-Tyrosine [cytosol]

64. t_LValine
   L-Valine [boundary] <-> L-Valine [cytosol]

65. t_Niacin
   Niacin [boundary] <-> Niacin [cytosol]

66. t_PPi
   PPi [boundary] <-> PPi [cytosol]

67. t_XAN
   XAN [boundary] <-> XAN [cytosol]

68. t_5Deoxyadenosine
   5'-Deoxyadenosine [boundary] <-> 5'-Deoxyadenosine [cytosol]

69. t_Acetoacetate
   Acetoacetate [boundary] <-> Acetoacetate [cytosol]

70. t_Citrate
   Citrate [boundary] <-> Citrate [cytosol]

71. t_Glycine
   Glycine [boundary] <-> Glycine [cytosol]

72. t_LProline
   L-Proline [boundary] <-> L-Proline [cytosol]

73. t_Maltohexaose
   Maltohexaose [boundary] <-> Maltohexaose [cytosol]

74. t_Methanol
   Methanol [boundary] <-> Methanol [cytosol]

75. t_Putrescine
   Putrescine [boundary] <-> Putrescine [cytosol]

76. t_Pyridoxal
   Pyridoxal [boundary] <-> Pyridoxal [cytosol]

77. t_Riboflavin
   Riboflavin [boundary] <-> Riboflavin [cytosol]

78. t_Spermidine
   Spermidine [boundary] <-> Spermidine [cytosol]

79. t_Taurine
   Taurine [boundary] <-> Taurine [cytosol]

80. t_Thiamin
   Thiamin [boundary] <-> Thiamin [cytosol]

81. t_TRHL
   TRHL [boundary] <-> TRHL [cytosol]

82. t_Tryptamine
   Tryptamine [boundary] <-> Tryptamine [cytosol]

83. t_Tyramine
   Tyramine [boundary] <-> Tyramine [cytosol]

84. t_Uracil
   Uracil [boundary] <-> Uracil [cytosol]

85. t_Uridine
   Uridine [boundary] <-> Uridine [cytosol]

86. t_Mn2+
   Mn2+ [boundary] <-> Mn2+ [cytosol]

87. t_Fumarate
   Fumarate [boundary] <-> Fumarate [cytosol]

88. t_Oxidized glutathione
   Oxidized glutathione [boundary] <-> Oxidized glutathione [cytosol]

89. t_Adenine
   Adenine [boundary] <-> Adenine [cytosol]

90. t_4-Hydroxybenzoate
   4-Hydroxybenzoate [boundary] <-> 4-Hydroxybenzoate [cytosol]

91. t_Co2+
   Co2+ [boundary] <-> Co2+ [cytosol]

92. t_D-Glutamate
   D-Glutamate [boundary] <-> D-Glutamate [cytosol]

93. t_Nitrate
   Nitrate [boundary] <-> Nitrate [cytosol]

94. t_Chorismate
   Chorismate [boundary] <-> Chorismate [cytosol]

95. t_Folate
   Folate [boundary] <-> Folate [cytosol]

96. t_Siroheme
   Siroheme [boundary] <-> Siroheme [cytosol]

97. t_Menaquinone 7
   Menaquinone 7 [boundary] <-> Menaquinone 7 [cytosol]

98. NADH dehydrogenase (menaquinone-7 & 4 protons), EC 1.6.5.3
   NADH [cytosol] + 5 H+ [cytosol] + Menaquinone 7 [cytosol] -> NAD [cytosol] + mql7 [cytosol] + 4 H+ [extracellularC]

99. Nitrite Reductase, EC 1.7.2.2
   3 mql7 [cytosol] + 2 H+ [extracellular] + Nitrite [extracellular] -> 3 Menaquinone 7 [cytosol] + NH3 [extracellular] + 2 H2O [extracellular]

100. NADH dehydrogenase (Menaquinone 7 & 2 protons)
   NADH [cytosol] + 3 H+ [cytosol] + Menaquinone 7 [cytosol] -> NAD [cytosol] + mql7 [cytosol] + 2 H+ [extracellularC]

101. t_2-Demethylmenaquinone 8
   2-Demethylmenaquinone 8 [boundary] <-> 2-Demethylmenaquinone 8 [cytosol]

102. NADH dehydrogenase (demethylmenaquinone-8 & 3 protons) (periplasm), EC 1.6.5.3
   NADH [cytosol] + 2-Demethylmenaquinone 8 [cytosol] + H+ [extracellularC] -> NAD [cytosol] + 2-Demethylmenaquinol 8 [cytosol]

103. NADH dehydrogenase (demethylmenaquinone-8 & 2.8 protons), EC 1.6.5.3
   NADH [cytosol] + 3.8 H+ [cytosol] + 2-Demethylmenaquinone 8 [cytosol] -> NAD [cytosol] + 2-Demethylmenaquinol 8 [cytosol] + 2.8 H+ [extracellularC]

104. t_Menaquinone 8
   Menaquinone 8 [boundary] <-> Menaquinone 8 [cytosol]

105. NADH dehydrogenase (menaquinone-8 & 3 protons) (periplasm), EC 1.6.5.3
   NADH [cytosol] + 4 H+ [cytosol] + Menaquinone 8 [cytosol] -> NAD [cytosol] + Menaquinol 8 [cytosol] + 3 H+ [extracellularC]

106. NADH dehydrogenase (menaquinone-8 & 2 protons), EC 1.6.5.3
   NADH [cytosol] + 3 H+ [cytosol] + Menaquinone 8 [cytosol] -> NAD [cytosol] + Menaquinol 8 [cytosol] + 2 H+ [extracellularC]

107. t_Ubiquinone-8
   Ubiquinone-8 [boundary] <-> Ubiquinone-8 [cytosol]

108. t_2-Oxobutyrate
   2-Oxobutyrate [boundary] <-> 2-Oxobutyrate [cytosol]

109. t_3MOP
   3MOP [boundary] <-> 3MOP [cytosol]

110. t_ABEE
   ABEE [boundary] <-> ABEE [cytosol]

111. t_H+
   H+ [boundary] <-> H+ [cytosol]

112. t_PAN
   PAN [boundary] <-> PAN [cytosol]

113. t_Pyridoxal phosphate
   Pyridoxal phosphate [boundary] <-> Pyridoxal phosphate [cytosol]

114. t_Zn2+
   Zn2+ [boundary] <-> Zn2+ [cytosol]

115. t_meso-2,6-Diaminopimelate
   meso-2,6-Diaminopimelate [boundary] <-> meso-2,6-Diaminopimelate [cytosol]

116. t_L-Serine
   L-Serine [boundary] <-> L-Serine [cytosol]

117. t_octanoate
   octanoate [boundary] <-> octanoate [cytosol]

118. t_Isovaleric_acid
   Isovaleric acid [boundary] <-> Isovaleric acid [cytosol]

119. t_H2O2
   H2O2 [boundary] <-> H2O2 [cytosol]

120. NADH dehydrogenase (ubiquinone-8 & 3 protons) (periplasm), EC 1.6.5.3
   NADH [cytosol] + 4 H+ [cytosol] + Ubiquinone-8 [cytosol] -> NAD [cytosol] + Ubiquinol-8 [cytosol] + 3 H+ [extracellularC]

121. NADH:ubiquinone oxidoreductase, EC 1.6.5.3, 1.6.99.3
   QH2 [cytosol] -> Q [cytosol] + 2 H+ [extracellularC]

122. NADH dehydrogenase (ubiquinone-8 & 4 protons), EC 1.6.5.3
   NADH [cytosol] + 5 H+ [cytosol] + Ubiquinone-8 [cytosol] -> NAD [cytosol] + Ubiquinol-8 [cytosol] + 4 H+ [extracellularC]

123. NADH dehydrogenase (ubiquinone-8 & 3.5 protons), EC 1.6.5.3
   NADH [cytosol] + 4.5 H+ [cytosol] + Ubiquinone-8 [cytosol] -> NAD [cytosol] + Ubiquinol-8 [cytosol] + 3.5 H+ [extracellularC]

124. t_Sulfite
   Sulfite [boundary] <-> Sulfite [cytosol]

125. Nitrite Reductase, EC 1.7.2.2
   3 methymenaquinol 7 [cytosol] + 2 H+ [extracellular] + Nitrite [extracellular] -> 3 methylmenaquinone 7 [cytosol] + NH3 [extracellular] + 2 H2O [extracellular]

126. NADH dehydrogenase (methylmenaquinone-7 & 4 protons), EC 1.6.5.3
   NADH [cytosol] + 5 H+ [cytosol] + methylmenaquinone 7 [cytosol] -> NAD [cytosol] + methymenaquinol 7 [cytosol] + 4 H+ [extracellularC]